A KEGG organism pathway
Organism: Salinivibrio kushneri (Prokaryotes > Bacteria > other Gammaproteobacteria > Salinivibrio)
Projected from a reference pathway through KEGG orthologs, so not all of it need apply to this organism.

[Reactions]
Selenate => Adenylyl selenate. ATP + Selenate <=> Diphosphate + Adenylyl selenate (R04929, EC 2.7.7.4). Catalysed by sulfate adenylyltransferase subunit 1: cysN (FCN78_08680), cysN (FCN78_11580); sulfate adenylyltransferase subunit 2: cysD (FCN78_08700), cysD (FCN78_11585).
Se-Methyl-L-selenocysteine => Methaneselenol. Se-Methyl-L-selenocysteine + H2O <=> Pyruvate + Ammonia + Methaneselenol (R09366, EC 4.4.1.1). Catalysed by cystathionine gamma-lyase: FCN78_08375.
L-Selenocysteine => L-Selenocystathionine. O-Phosphorylhomoserine + L-Selenocysteine <=> L-Selenocystathionine + Orthophosphate (R04944, EC 2.5.1.48). Catalysed by cystathionine gamma-synthase: metB (FCN78_01145).
L-Selenocystathionine => Selenohomocysteine. L-Selenocystathionine + H2O <=> Selenohomocysteine + Ammonia + Pyruvate (R04941, EC 4.4.1.13). Catalysed by cysteine-S-conjugate beta-lyase: metC (FCN78_15365).
Selenohomocysteine => L-Selenomethionine. Selenohomocysteine + 5-Methyltetrahydropteroyltri-L-glutamate <=> L-Selenomethionine + Tetrahydropteroyltri-L-glutamate (R09365, EC 2.1.1.13, 2.1.1.14). Catalysed by 5-methyltetrahydrofolate--homocysteine methyltransferase: metH (FCN78_01630); 5-methyltetrahydropteroyltriglutamate--homocysteine methyltransferase: metE (FCN78_10610).
L-Selenomethionine => Methaneselenol. L-Selenomethionine + H2O <=> Methaneselenol + Ammonia + 2-Oxobutanoate (R04770, EC 4.4.1.1). Catalysed by cystathionine gamma-lyase: FCN78_08375.
L-Selenomethionine => Selenomethionyl-tRNA(Met). ATP + L-Selenomethionine + tRNA(Met) <=> AMP + Diphosphate + Selenomethionyl-tRNA(Met) (R04773, EC 6.1.1.10). Catalysed by methionyl-tRNA synthetase: metG (FCN78_04940).
L-Selenocysteine => L-Selenocystathionine. O-Succinyl-L-homoserine + L-Selenocysteine <=> L-Selenocystathionine + Succinate (R04946, EC 2.5.1.48). Catalysed by cystathionine gamma-synthase: metB.
Selenite => Hydrogen selenide. Hydrogen selenide + 3 NADP+ + 3 H2O <=> Selenite + 3 NADPH + 5 H+ (R03596, EC 1.8.1.9). Catalysed by thioredoxin reductase (NADPH): trxB (FCN78_04900).
Methylselenic acid => Methaneselenol. 2 NADPH + 2 H+ + Methylselenic acid <=> 2 NADP+ + 2 H2O + Methaneselenol (R09372, EC 1.8.1.9). Catalysed by thioredoxin reductase (NADPH): trxB.

Name of this pathway: Selenocompound metabolism - Salinivibrio kushneri
KEGG pathway sks00450
Class: Metabolism > Metabolism of other amino acids
